Phosphatidylglycerol biosynthesis in Sulfurimonas denitrificans DSM 1251

Class: Phospholipid metabolism. Proteins placed by automatic annotation (unreviewed entries).

Other members. Genes: Suden_1490 (Q30QG4)
